Terpenoid biosynthesis in Colletotrichum graminicola M1.001

Class: Secondary metabolite biosynthesis. Proteins placed by automatic annotation (unreviewed entries).

Member: 4-hydroxybenzoate polyprenyltransferase (EC 2.5.1.39). Genes: GLRG_07391 (E3QN09)
  an all-trans-polyprenyl diphosphate + 4-hydroxybenzoate = a 4-hydroxy-3-(all-trans-polyprenyl)benzoate + diphosphate [RHEA:44504]
Other members. Genes: GLRG_00239 (E3Q1Z4)
